Organism: Punica granatum
Source: MapMan bin assignment (PLAZA 5.0)

Genes assigned to this bin (3):
- PGR042G1586
- PGR042G0364
- PGR042G3619

MapMan bin: Solute transport > channels > MIP family > small basic intrinsic protein (SIP)
Identifier: 24.3.1.4
Parent bin: Solute transport > channels > MIP family
